Organism: Theobroma cacao
Source: PlantRegMap
Method: promoter scan with the factor's binding motif, no further support

Genes with the motif in their promoter (156):
Thecc1EG000370, Thecc1EG000477, Thecc1EG000502, Thecc1EG000550, Thecc1EG000644, Thecc1EG000810, Thecc1EG001195, Thecc1EG002293, Thecc1EG002398, Thecc1EG002465, Thecc1EG002619, Thecc1EG002915, Thecc1EG002916, Thecc1EG002927, Thecc1EG002968, Thecc1EG003116, Thecc1EG003433, Thecc1EG003961, Thecc1EG004171, Thecc1EG004357, Thecc1EG004665, Thecc1EG004686, Thecc1EG004703, Thecc1EG005203, Thecc1EG005515,
Thecc1EG005653, Thecc1EG005978, Thecc1EG006054, Thecc1EG006172, Thecc1EG006292, Thecc1EG006641, Thecc1EG006642, Thecc1EG006680, Thecc1EG006820, Thecc1EG007374, Thecc1EG007696, Thecc1EG008137, Thecc1EG008767, Thecc1EG010300, Thecc1EG010364, Thecc1EG010538, Thecc1EG011916, Thecc1EG012212, Thecc1EG012363, Thecc1EG012365, Thecc1EG012604, Thecc1EG012897, Thecc1EG013395, Thecc1EG013988, Thecc1EG014013,
Thecc1EG014229, Thecc1EG014870, Thecc1EG014872, Thecc1EG014931, Thecc1EG015000, Thecc1EG015096, Thecc1EG015098, Thecc1EG015759, Thecc1EG016022, Thecc1EG016509, Thecc1EG016798, Thecc1EG016802, Thecc1EG016888, Thecc1EG017240, Thecc1EG017282, Thecc1EG017493, Thecc1EG018562, Thecc1EG018563, Thecc1EG018763, Thecc1EG018791, Thecc1EG018915, Thecc1EG019048, Thecc1EG019163, Thecc1EG019220, Thecc1EG020258,
Thecc1EG020330, Thecc1EG020409, Thecc1EG020467, Thecc1EG020807, Thecc1EG020871, Thecc1EG020956, Thecc1EG021339, Thecc1EG021416, Thecc1EG021417, Thecc1EG021572, Thecc1EG022023, Thecc1EG022126, Thecc1EG022166, Thecc1EG022351, Thecc1EG022707, Thecc1EG024574, Thecc1EG024774, Thecc1EG025712, Thecc1EG025986, Thecc1EG026274, Thecc1EG026701, Thecc1EG027103, Thecc1EG027663, Thecc1EG028001, Thecc1EG028674,
Thecc1EG028678, Thecc1EG028953, Thecc1EG030298, Thecc1EG030431, Thecc1EG030432, Thecc1EG030474, Thecc1EG030481, Thecc1EG030542, Thecc1EG030596, Thecc1EG030726, Thecc1EG031217, Thecc1EG031625, Thecc1EG032125, Thecc1EG032338, Thecc1EG033999, Thecc1EG034044, Thecc1EG034046, Thecc1EG035002, Thecc1EG035455, Thecc1EG035507, Thecc1EG036210, Thecc1EG036523, Thecc1EG036755, Thecc1EG036839, Thecc1EG036918,
Thecc1EG036983, Thecc1EG037010, Thecc1EG037297, Thecc1EG037342, Thecc1EG037370, Thecc1EG038157, Thecc1EG038195, Thecc1EG038859, Thecc1EG038872, Thecc1EG039361, Thecc1EG039542, Thecc1EG042103, Thecc1EG042303, Thecc1EG042347, Thecc1EG042731, Thecc1EG042751, Thecc1EG043365, Thecc1EG043418, Thecc1EG043472, Thecc1EG043494, Thecc1EG043653, Thecc1EG044351, Thecc1EG044534, Thecc1EG044587, Thecc1EG044877,
Thecc1EG045399, Thecc1EG046230, Thecc1EG046231, Thecc1EG046348, Thecc1EG046747, Thecc1EG046928

Regulon: Thecc1EG000696 targets
